# Protein modification > phosphorylation > AGC protein kinase superfamily > protein kinase (AGC-VIII)

Organism: Medicago truncatula
Source: MapMan bin assignment (PLAZA 5.0)

Genes assigned to this bin (20):
Medtr1g060790, Medtr2g018990, Medtr2g027240, Medtr2g062850, Medtr2g069990, Medtr2g095980, Medtr2g098240, Medtr3g010260, Medtr4g061610, Medtr4g065080, Medtr4g113790, Medtr6g004720, Medtr7g033640, Medtr7g053200, Medtr7g081665, Medtr7g104180, Medtr8g006870, Medtr8g011780, Medtr8g070530, Medtr8g446990

Identifier: 18.4.6.5
Parent bin: Protein modification > phosphorylation > AGC protein kinase superfamily
